# Dorso-ventral axis formation - Leguminivora glycinivorella (soybean pod borer)
KEGG pathway lgly04320
Organism: Leguminivora glycinivorella (soybean pod borer) (Eukaryotes > Animals > Insects > Lepidoptera)
Projected from a reference pathway through KEGG orthologs, so not all of it need apply to this organism.
Class: Organismal Systems > Development and regeneration

## Interactions and regulation (reference wiring, genes placed by orthology)
Key: -> activation, -| inhibition, => induced expression, =| repressed expression, --- binding, -+- dissociation, ..> indirect effect, -/- lost interaction, ... state change.
Egfr -> drk
Ras85D --- drk
Dsor1 phosphorylates rl
rl phosphorylates pnt
rl -| aop
pnt -| br

## Genes
Egfr (125240894): epidermal growth factor receptor isoform X1 [K04361; EC 2.7.10.1]
drk (125233175): growth factor receptor-bound protein 2 [K04364]
Ras85D (125233872): GTPase HRas [K07827]
Dsor1 (125233870): dual specificity mitogen-activated protein kinase kinase dSOR1 [K04368; EC 2.7.12.2]
rl (125228352): mitogen-activated protein kinase ERK-A isoform X1 [K04371; EC 2.7.11.24]
aop (125228924): ets DNA-binding protein pokkuri [K03211]
pnt (125232397): ETS-like protein pointed isoform X1 [K02678]
br (125230157): broad-complex core protein isoform X1 [K02174]
N (125241645): LOW QUALITY PROTEIN: neurogenic locus Notch protein-like [K02599]
_Bre3 (125228716): beta-1,4-mannosyltransferase egh isoform X1 [K02359; EC 2.4.1.-]
125233276: beta-1,3-galactosyltransferase brn-like isoform X1 [K02175; EC 2.4.1.62, 2.4.1.-]
orb (125234862): LOW QUALITY PROTEIN: cytoplasmic polyadenylation element-binding protein 1-B [K02602]
orb2 (125239476): cytoplasmic polyadenylation element-binding protein 2 isoform X1 [K02602]
aub (125229802): LOW QUALITY PROTEIN: piwi-like protein Siwi [K02156]
Ago3 (125231069): piwi-like protein Ago3 [K02156]
sqd (125238123): RNA-binding protein squid isoform X1 [K03102]
125234465: CUGBP Elav-like family member 1-B isoform X1 [K02177]
capu (125231178): LOW QUALITY PROTEIN: protein cappuccino [K02184]
125227064: protein spire-like [K02098]
